(S)-allantoin degradation in Paenibacillus cremeus

Class: Nitrogen metabolism. Proteins placed by automatic annotation (unreviewed entries).

Sub-pathway: allantoate from (S)-allantoin
Step 1 of 1: allantoinase (EC 3.5.2.5). Genes: allB (FPZ49_24755, A0A559K565)
  (S)-allantoin + H2O = allantoate + H(+) [RHEA:17029]
